16bestgem Nannochloropsis gaditana: ethanol degradation II
Organism: Microchloropsis gaditana
3 reactions and 34 genes.

- ethanol + NAD+ <-> acetaldehyde + NADH + H+ in the cytosol. Ethanol:NAD+ oxidoreductase, encoded by (Naga_100079g15) or (Naga_100002g151 and Naga_100641g4 and Naga_100002g152) or (Naga_100041g29) or (Naga_100049g35 and Naga_100017g10) or (Naga_100050g18) or (Naga_100017g5) or (Naga_100049g35) or (Naga_100020g47) or (Naga_100641g4).
- acetaldehyde + H2O + NAD+ -> acetate + NADH + 2 H+ in the cytosol. Acetaldehyde:NAD+ oxidoreductase, encoded by (Naga_100094g1) or (Naga_100233g6 and Naga_100048g7 and Naga_100034g16) or (Naga_100060g12) or (Naga_101241g2) or (Naga_100031g34) or (Naga_100040g2 and Naga_100225g10) or (Naga_100986g3) or (Naga_101331g1) or (Naga_101241g2 and Naga_101196g3) or (Naga_100048g7) or (Naga_100154g13) or (Naga_100233g6) or (Naga_100010g94) or (Naga_100034g16) or (Naga_101196g3) or (Naga_100061g16).
- CoA + acetate + ATP <-> acetyl-CoA + diphosphate + AMP in the cytosol. acetyl-coenzyme a synthetase, encoded by (Naga_100028g54 and Naga_100405g2) or (Naga_100649g1) or (Naga_102092g1) or (Naga_100315g4 and Naga_101364g2) or (Naga_104758g1 and Naga_102092g1 and Naga_100245g4) or (Naga_100405g2) or (Naga_100028g54) or (Naga_100035g43).

Genes: Naga_100028g54, Naga_100405g2, Naga_100649g1, Naga_102092g1, Naga_100315g4, Naga_101364g2, Naga_104758g1, Naga_100245g4, Naga_100035g43, Naga_100079g15, Naga_100002g151, Naga_100641g4, Naga_100002g152, Naga_100041g29, Naga_100049g35, Naga_100017g10, Naga_100050g18, Naga_100017g5, Naga_100020g47, Naga_100094g1, Naga_100233g6, Naga_100048g7, Naga_100034g16, Naga_100060g12, Naga_101241g2, Naga_100031g34, Naga_100040g2, Naga_100225g10, Naga_100986g3, Naga_101331g1, Naga_101196g3, Naga_100154g13, Naga_100010g94, Naga_100061g16